Organism: Natribacillus halophilus. Proteins placed by automatic annotation (unreviewed entries).

Sub-pathway: L-ectoine from L-aspartate 4-semialdehyde
Step 1 of 3: diaminobutyrate--2-oxoglutarate transaminase (EC 2.6.1.76). Genes: SAMN04488123_11559 (A0A1G8R5J4)
  L-2,4-diaminobutanoate + 2-oxoglutarate = L-aspartate 4-semialdehyde + L-glutamate [RHEA:11160]
Step 2 of 3: diaminobutyrate acetyltransferase (EC 2.3.1.178). Genes: ectA (SAMN04488123_11560, A0A1G8R4J9)
  L-2,4-diaminobutanoate + acetyl-CoA = (2S)-4-acetamido-2-aminobutanoate + CoA + H(+) [RHEA:16901]
Step 3 of 3: ectoine synthase (EC 4.2.1.108). Genes: ectC (SAMN04488123_11558, A0A1G8R4B7)
  (2S)-4-acetamido-2-aminobutanoate = L-ectoine + H2O [RHEA:17281]

Pathway: ectoine biosynthesis (amine and polyamine biosynthesis) in Natribacillus halophilus.
